Organism: Rattus norvegicus (translated from human by orthology)
Evidence: text mining, prediction, high-throughput screens or automatic expansion of pathway diagrams; not curated as such by hand

Text-mined or predicted regulation:
Atf3 (Cyclic AMP-dependent transcription factor ATF-3) induces transcription of [this gene product] [ExTRI; PMID 12414651]
Bcl6 induces transcription of [this gene product] [ExTRI; PMID 12414651]
Lhx2 induces transcription of [this gene product] [ExTRI; PMID 11394910]
Transcription factors without a cited paper, each regulates transcription of [this gene product]: A0A8I5ZPH2 [ReMap, DoRothEA confidence D]; E2f4, Egr1, Fos, Gata3, Tfap2c [PAZAR, DoRothEA confidence D]

Target: Rbbp7
Identifier: Q71UF4
Protein name: Histone-binding protein RBBP7